# Map3k11
Organism: Mus musculus (translated from human by orthology)
Identifier: Q80XI6
Protein name: Mitogen-activated protein kinase kinase kinase 11

Regulation collected from pathway and interaction resources:
- Cdc42 (Cell division control protein 42 homolog) activates Map3k11 [ACSN, BioGRID, Cui2007, HINT, HPRD, KEGG, Lit-BM-17, NCI-PID, SignaLink3, Wang; PMID 10461188, 10559936, 10613909, 10934474, 11248548, 11340065, 11413130, 11950587, 15003621, 15020669, 17161586, 18719708, 10799501, 20890305, 9427749, 16253996, 25241761, 8910292, 23331499, 9829970]
- Rac2 activates Map3k11 [ACSN, HPRD, KEGG, NCI-PID, SignaLink3; PMID 11152757, 11713255, 12480336, 16212495, 8910292, 9427749, 23331499]
- Map4k1 (Mitogen-activated protein kinase kinase kinase kinase 1) activates Map3k11 [HINT, HPRD, KEGG, Kinexus, Lit-BM-17, PhosphoPoint, PhosphoSite, RLIMS-P, SIGNOR, SignaLink3, Wang, dbPTM, iPTMnet, phosphoELM; PMID 11053428, 9346925, 18988627, 23331499, 9003777]
- Akt1 (RAC-alpha serine/threonine-protein kinase) inhibits (majority of sources) or activates Map3k11 [Cui2007, HPRD, HPRD-phos, InnateDB, NetworKIN, PhosphoPoint, PhosphoSite, SIGNOR, Wang, iPTMnet, phosphoELM; PMID 12458207, 17570479, 26152725, 33875576]
- Gsk3b (Glycogen synthase kinase-3 beta) activates Map3k11 [NetworKIN, PhosphoSite, REACH, SIGNOR, Sparser; PMID 17570479, 11969422, 17711861, 20005250]
- Map3k11 (Mitogen-activated protein kinase kinase kinase 11) activates Map3k11 [HINT, HPRD, PhosphoSite, SIGNOR, dbPTM, iPTMnet, phosphoELM; PMID 29980598, 11053428, 11590155, 12376551]
- Cdk2 (Cyclin-dependent kinase 2) activates Map3k11 [NetworKIN, SIGNOR; PMID 17570479, 35843311]
- Map2k7 (Dual specificity mitogen-activated protein kinase kinase 7) acts on Map3k11 [HINT, HPRD, KEGG, PhosphoPoint; PMID 10187804, 15001580]
- Map4k2 (Mitogen-activated protein kinase kinase kinase kinase 2) acts on Map3k11 [HPRD, PhosphoPoint, SPIKE; PMID 11784851, 17145710]
- Sh3rf1 activates Map3k11 [HPRD, SIGNOR; PMID 14504284, 12514131]
- Cdk1 (Cyclin-dependent kinase 1) inhibits Map3k11 [SIGNOR; PMID 35843311]
- Chuk acts on Map3k11 [HPRD, InnateDB, PhosphoPoint; PMID 10713178]
- Ikbkb acts on Map3k11 [HPRD, InnateDB, PhosphoPoint; PMID 10713178]
- Lats1 (Serine/threonine-protein kinase LATS1) acts on Map3k11 [PhosphoSite, REACH, Sparser; PMID 33875576]
- Map3k1 acts on Map3k11 [Kinexus; PMID 11053428]
- Map3k12 (Mitogen-activated protein kinase kinase kinase 12) acts on Map3k11 [HPRD, PhosphoPoint; PMID 10187804]
- Map4k4 activates Map3k11 [PhosphoSite, SIGNOR; PMID 34511598]
- Mapk14 (Mitogen-activated protein kinase 14) inhibits Map3k11 [SIGNOR; PMID 20626350]
- Mapk3 (Mitogen-activated protein kinase 3) acts on Map3k11 [PhosphoSite, REACH, Sparser; PMID 29084209]
- Mapk8 activates Map3k11 [NetworKIN, Wang; PMID 17570479]
- Signalling regulators without a cited paper, each acts on Map3k11: Gsk3a [iPTMnet]; Map2k1 [PhosphoPoint]; Pdk1 [HPRD, PhosphoSite, phosphoELM]
- Signalling regulators without a cited paper, each activates Map3k11: Ifng, Ifngr1, Jak1, Jak2, Map4k5, Tnf [Wang]; Nras [Cui2007, Wang]
- Foxp3 (Forkhead box protein P3) regulates transcription of Map3k11 [HTRIdb; PMID 20554955]
- Phosphorylation at Thr278 by Map3k11 [HPRD, KEA, PhosphoSite, RLIMS-P, SIGNOR, phosphoELM; PMID 11053428, 27213454]; Map3k1 [KEA; PMID 11053428]; Prkg1 [PhosphoSite]
- Phosphorylation at Ser282 by Map3k11 [HPRD, KEA, PhosphoSite, SIGNOR, phosphoELM; PMID 11053428]; Map4k1 [HPRD, KEA, PhosphoSite, RLIMS-P, SIGNOR, dbPTM, phosphoELM; PMID 11053428]; Map3k1 [KEA; PMID 11053428]; Prkg1 [PhosphoSite]
- Phosphorylation at Thr478 by Lats1 [PhosphoSite, REACH, Sparser; PMID 33875576]; Akt1 [PhosphoSite]
- Phosphorylation at Ser549 by Cdk1 [SIGNOR; PMID 35843311]
- Phosphorylation at Ser675 by Akt1 [HPRD, KEA, PhosphoSite, SIGNOR, phosphoELM; PMID 12458207]; Pdk1 [HPRD, PhosphoSite, phosphoELM]
- Phosphorylation at Ser761 by Mapk3 [PhosphoSite, REACH, Sparser; PMID 29084209]
- Phosphorylation at Ser773 by Cdk2 [SIGNOR; PMID 35843311]
- Phosphorylation at Ser792 by Gsk3b [PhosphoSite, REACH, SIGNOR, Sparser; PMID 20005250, 17711861]
- Phosphorylation at Ser796 by Gsk3b [PhosphoSite, REACH, SIGNOR, Sparser; PMID 20005250, 17711861]
- Binding partners, no direction known: Cops5 [SPIKE; PMID 20936779]; Mapk8ip1 [HINT, HPRD, Wang; PMID 10490659, 23172226, 16456539]; Traf2 [InnateDB, NetPath; PMID 19918265]; Traf6 [BioGRID, HINT, InnateDB; PMID 19586614, 19918265, 23172226]